7,8-dihydroneopterin triphosphate biosynthesis in Campylobacter hominis ATCC BAA-381

Class: Cofactor biosynthesis. Proteins placed by automatic annotation (unreviewed entries).

Sub-pathway: 7,8-dihydroneopterin triphosphate from GTP
Step 1 of 1: GTP cyclohydrolase I (EC 3.5.4.16). Genes: folE (CHAB381_0041, A7HZH2)
  GTP + H2O = 7,8-dihydroneopterin 3'-triphosphate + formate + H(+) [RHEA:17473]
